# e_gw1.1.649.1 targets

Organism: Ostreococcus sp
Source: PlantRegMap
Method: promoter scan with the factor's binding motif, no further support

Genes with the motif in their promoter (229):
fgenesh1_pm.chr_1_#_341 fgenesh1_pm.chr_1_#_337 EuGene.0200010078 fgenesh1_pm.chr_6_#_115 EuGene.0500010308 fgenesh1_pm.chr_16_#_64 EuGene.0500010240 e_gw1.19.39.1 e_gw1.10.413.1 e_gw1.9.1369.1 e_gw1.8.268.1 gw1.2.809.1 EuGene.0400010181 e_gw1.8.600.1 fgenesh1_pm.chr_6_#_334 gw1.3.55.1 e_gw1.5.581.1 fgenesh1_pm.chr_1_#_119 e_gw1.13.73.1 e_gw1.2.1047.1 e_gw1.20.244.1 fgenesh1_kg.chr_2_#_47_#_CBPU_CBPX_CBPY_138_2 e_gw1.4.63.1 EuGene.1400010122 fgenesh1_pg.chr_7_#_31
EuGene.2000010120 e_gw1.15.323.1 e_gw1.13.268.1 fgenesh1_pm.chr_6_#_19 EuGene.2000010240 EuGene.0700010205 e_gw1.13.112.1 EuGene.1300010280 fgenesh1_pg.chr_20_#_10 e_gw1.1.8.1 e_gw1.9.77.1 e_gw1.2.1116.1 e_gw1.20.697.1 fgenesh1_pm.chr_7_#_382 EuGene.0800010064 EuGene.0200010322 fgenesh1_kg.chr_6_#_69_#_CBPU_CBPX_CBPY_1141_1 e_gw1.12.718.1 fgenesh1_pm.chr_6_#_520 EuGene.1000010089 EuGene.0600010530 e_gw1.3.76.1 EuGene.0100010430 fgenesh1_pm.chr_20_#_44 EuGene.1400010141
e_gw1.7.1010.1 fgenesh1_pm.chr_11_#_265 e_gw1.5.393.1 EuGene.0600010150 e_gw1.8.637.1 gw1.6.1665.1 fgenesh1_pm.chr_14_#_100 fgenesh1_pm.chr_1_#_315 EuGene.0200010310 gw1.20.728.1 e_gw1.8.660.1 e_gw1.20.426.1 e_gw1.16.100.1 e_gw1.2.288.1 e_gw1.9.12.1 e_gw1.2.36.1 EuGene.1600010004 e_gw1.12.348.1 fgenesh1_kg.chr_17_#_32_#_CBPU_CBPX_CBPY_328_0_CBPX482.g1 fgenesh1_pg.chr_5_#_169 EuGene.0700010450 fgenesh1_pm.chr_5_#_17 EuGene.0200010267 EuGene.0800010116 fgenesh1_pg.chr_5_#_179
fgenesh1_pm.chr_2_#_290 fgenesh1_pg.chr_20_#_144 e_gw1.8.750.1 e_gw1.7.749.1 e_gw1.2.533.1 e_gw1.15.113.1 gw1.14.515.1 gw1.12.151.1 e_gw1.6.1533.1 fgenesh1_pm.chr_4_#_328 EuGene.1400010286 gw1.8.449.1 e_gw1.13.549.1 e_gw1.3.570.1 gw1.14.156.1 fgenesh1_pg.chr_7_#_102 EuGene.0700010344 EuGene.0800010072 e_gw1.11.426.1 gw1.10.265.1 e_gw1.4.628.1 fgenesh1_kg.chr_12_#_12_#_CBPU_CBPX_CBPY_1695_0_CBPU1078.g1 e_gw1.6.1310.1 EuGene.1100010162 EuGene.0500010323
fgenesh1_pm.chr_12_#_145 e_gw1.11.421.1 fgenesh1_kg.chr_3_#_20_#_CBPU_CBPX_CBPY_1239_1 EuGene.2000010241 EuGene.1700010066 e_gw1.3.360.1 e_gw1.11.652.1 e_gw1.4.1106.1 fgenesh1_pm.chr_11_#_182 e_gw1.20.543.1 fgenesh1_kg.chr_2_#_79_#_CBPU_CBPX_CBPY_536_1 fgenesh1_pg.chr_6_#_434 fgenesh1_pm.chr_2_#_103 gw1.19.21.1 fgenesh1_pg.chr_7_#_176 gw1.18.59.1 e_gw1.9.1008.1 fgenesh1_pm.chr_7_#_261 e_gw1.2.841.1 e_gw1.5.13.1 e_gw1.10.276.1 fgenesh1_pg.chr_1_#_204 fgenesh1_pm.chr_3_#_221 e_gw1.11.864.1 fgenesh1_pg.chr_1_#_74
gw1.7.24.1 gw1.17.383.1 EuGene.0700010284 e_gw1.12.109.1 fgenesh1_kg.chr_10_#_29_#_CBPU_CBPX_CBPY_856_1 e_gw1.10.549.1 EuGene.0500010420 fgenesh1_pm.chr_4_#_364 fgenesh1_pm.chr_17_#_98 gw1.7.617.1 gw1.12.173.1 gw1.3.258.1 e_gw1.4.688.1 e_gw1.1.317.1 e_gw1.7.1051.1 fgenesh1_kg.chr_11_#_45_#_CBPU_CBPX_CBPY_1315_1 fgenesh1_pm.chr_16_#_15 e_gw1.13.82.1 e_gw1.10.570.1 e_gw1.14.626.1 fgenesh1_pg.chr_9_#_119 e_gw1.8.764.1 fgenesh1_pm.chr_9_#_83 e_gw1.2.707.1 gw1.1.1063.1
fgenesh1_pm.chr_1_#_498 e_gw1.4.996.1 fgenesh1_pm.chr_19_#_35 e_gw1.1.1123.1 gw1.8.111.1 EuGene.0600010390 gw1.13.724.1 e_gw1.2.616.1 e_gw1.15.41.1 e_gw1.16.405.1 e_gw1.9.542.1 fgenesh1_pm.chr_2_#_79 e_gw1.3.187.1 EuGene.0200010477 e_gw1.9.652.1 gw1.9.195.1 fgenesh1_pm.chr_8_#_104 e_gw1.14.344.1 fgenesh1_pm.chr_3_#_220 EuGene.0100010177 fgenesh1_pm.chr_2_#_204 e_gw1.10.89.1 fgenesh1_pm.chr_14_#_157 e_gw1.7.157.1 e_gw1.17.179.1
EuGene.1800010035 e_gw1.20.494.1 e_gw1.8.504.1 e_gw1.2.520.1 EuGene.0600010446 EuGene.1700010292 fgenesh1_pm.chr_9_#_84 fgenesh1_pm.chr_3_#_69 e_gw1.11.899.1 fgenesh1_pg.chr_7_#_207 e_gw1.5.75.1 EuGene.0200010126 fgenesh1_pm.chr_1_#_3 EuGene.0700010329 fgenesh1_pm.chr_14_#_55 EuGene.0100010178 e_gw1.12.697.1 gw1.9.1357.1 fgenesh1_pg.chr_10_#_135 fgenesh1_pg.chr_14_#_42 gw1.13.454.1 fgenesh1_pg.chr_5_#_242 fgenesh1_pg.chr_1_#_407 fgenesh1_kg.chr_18_#_9_#_CBPU_CBPX_CBPY_576_0_CBPX648.b1 EuGene.0500010483
EuGene.0100010241 gw1.8.576.1 EuGene.1700010240 e_gw1.3.39.1 gw1.6.854.1 e_gw1.13.209.1 EuGene.1100010446 EuGene.1200010260 e_gw1.1.1185.1 EuGene.0200010306 e_gw1.11.284.1 e_gw1.4.1144.1 EuGene.0100010171 fgenesh1_pm.chr_2_#_121 gw1.14.683.1 fgenesh1_pm.chr_2_#_160 e_gw1.1.692.1 e_gw1.2.571.1 fgenesh1_pm.chr_13_#_110 EuGene.0100010120 gw1.12.389.1 e_gw1.13.567.1 fgenesh1_pg.chr_11_#_126 fgenesh1_pg.chr_4_#_204 fgenesh1_pm.chr_6_#_340
gw1.1.1011.1 EuGene.0100010055 gw1.1.941.1 e_gw1.14.175.1
